Organism: Tarenaya hassleriana
Source: MapMan bin assignment (PLAZA 5.0)

Genes assigned to this bin (8):
THA.LOC104800625, THA.LOC104804142, THA.LOC104806631, THA.LOC104810830, THA.LOC104817028, THA.LOC104817310, THA.LOC104825041, THA.LOC104825854

MapMan bin: Cell cycle organisation > cytokinesis > phragmoplast disassembly > NACK-PQR signalling pathway > MAP-kinase (NRK/MPK)
Identifier: 13.4.4.1.4
Parent bin: Cell cycle organisation > cytokinesis > phragmoplast disassembly > NACK-PQR signalling pathway
